Organism: Vibrio vulnificus CMCP6. Proteins placed by automatic annotation (unreviewed entries).

Sub-pathway: L-glutamate from L-proline
Step 2 of 2: L-glutamate gamma-semialdehyde dehydrogenase (EC 1.2.1.88); proline dehydrogenase (EC 1.5.5.2). Genes: VV2_1118 (A0A3Q0KZR5)
  L-glutamate 5-semialdehyde + NAD(+) + H2O = L-glutamate + NADH + 2 H(+) [RHEA:30235]
  L-proline + a quinone = (S)-1-pyrroline-5-carboxylate + a quinol + H(+) [RHEA:23784]

Pathway: L-proline degradation into L-glutamate (amino-acid degradation) in Vibrio vulnificus CMCP6.
